A KEGG organism pathway
Organism: Micromys minutus (European harvest mouse)
The steps and any description are KEGG's general ones. This genome's genes are matched to them by orthology.
Only part of this genome's gene assignments is listed here.

[Reactions]
* (2R)-3-Sulfolactate <=> 3-Sulfopyruvate. (2R)-3-Sulfolactate + NAD+ <=> 3-Sulfopyruvate + NADH + H+ (R07136, EC 1.1.1.37). Catalysed by malate dehydrogenase: MDH2 (308439193).

The pathway described above: Sulfoquinovose metabolism - Micromys minutus (European harvest mouse)
KEGG pathway mmiu00566
